Organism: Erpetoichthys calabaricus. Proteins placed by automatic annotation (unreviewed entries).

Sub-pathway: FAD from FMN
Step 1 of 1: FAD synthase (EC 2.7.7.2). Genes: FLAD1 (A0A8C4RLP6)
  FMN + ATP + H(+) = FAD + diphosphate [RHEA:17237]

Pathway: FAD biosynthesis (cofactor biosynthesis) in Erpetoichthys calabaricus.
